Pathway: Vitamin B6 metabolism - Caldisericum exile
KEGG pathway cex00750
Organism: Caldisericum exile (Prokaryotes > Bacteria > Caldisericota > Caldisericum)
Projected from a reference pathway through KEGG orthologs, so not all of it need apply to this organism.
Class: Metabolism > Metabolism of cofactors and vitamins

## Reactions
  D-Ribose 5-phosphate + D-Glyceraldehyde 3-phosphate + L-Glutamine => Pyridoxal phosphate. D-Ribose 5-phosphate + D-Glyceraldehyde 3-phosphate + L-Glutamine <=> Pyridoxal phosphate + L-Glutamate + 3 H2O + Orthophosphate (R10089, EC 4.3.3.6). Catalysed by pyridoxal 5'-phosphate synthase pdxS subunit: pdxS (CSE_10820); pyridoxal 5'-phosphate synthase pdxT subunit: pdxT (CSE_10830).
  O-Phospho-4-hydroxy-L-threonine => 4-Hydroxy-L-threonine. O-Phospho-4-hydroxy-L-threonine + H2O <=> 4-Hydroxy-L-threonine + Orthophosphate (R05086, EC 4.2.3.1). Catalysed by threonine synthase: thrC (CSE_05360), thrC (CSE_08970).

## Modules complete in this genome
  Pyridoxal phosphate biosynthesis, R5P + glyceraldehyde-3P + glutamine => pyridoxal-P (M00916)
